tRNA modification in Natronosalvus vescus CGA3

Genome GCF_023973145.1 (Euryarchaeota); 30 of 67 orthologous groups present.

- DusA, tRNA-dihydrouridine synthase (COG0042; EC 1.3.1.91): NGM68_RS17765 (WP_252699553.1, 247 aa)
  (1) 5,6-dihydrouridine(20) in tRNA + NADP(+) = uridine(20) in tRNA + NADPH + H(+). (2) 5,6-dihydrouridine(20) in tRNA + NAD(+) = uridine(20) in tRNA + NADH + H(+)
- MiaB, tRNA A37 methylthiotransferase MiaB (COG0621; EC 2.8.4.3): NGM68_RS04325 (WP_252700420.1, 415 aa)
  N(6)-dimethylallyladenosine(37) in tRNA + (sulfur carrier)-SH + AH2 + 2 S-adenosyl-L-methionine = 2-methylsulfanyl-N(6)-dimethylallyladenosine(37) in tRNA + (sulfur carrier)-H + 5'-deoxyadenosine + L-methionine + A + S-adenosyl-L-homocysteine + 2 H(+)
- TsaC, tRNA A37 threonylcarbamoyladenosine synthetase subunit TsaC/SUA5/YrdC (COG0009; EC 2.7.7.87): NGM68_RS10395 (WP_252698058.1, 194 aa)
  L-threonine + hydrogencarbonate + ATP = L-threonylcarbamoyladenylate + diphosphate + H2O
- TsaD, tRNA A37 threonylcarbamoyltransferase TsaD (COG0533; EC 2.3.1.234): NGM68_RS11780 (WP_252698320.1, 541 aa)
  L-threonylcarbamoyladenylate + adenosine(37) in tRNA = N(6)-L-threonylcarbamoyladenosine(37) in tRNA + AMP + H(+)
- Bud32, tRNA A37 threonylcarbamoyltransferase component Bud32 (COG3642): NGM68_RS06290 (WP_252700791.1, 268 aa), NGM68_RS11780 (WP_252698320.1, 541 aa)
- Trm11, tRNA G10 N-methylase Trm11 (COG1041; EC 2.1.1.214): NGM68_RS03535 (WP_252700269.1, 369 aa)
  guanosine(10) in tRNA + S-adenosyl-L-methionine = N(2)-methylguanosine(10) in tRNA + S-adenosyl-L-homocysteine + H(+)
- MnmE, tRNA U34 5-carboxymethylaminomethyl modifying GTPase MnmE/TrmE (COG0486): NGM68_RS09635 (WP_252697875.1, 212 aa)
- CCA1, tRNA nucleotidyltransferase (CCA-adding enzyme) (COG1746; EC 2.7.7.72): NGM68_RS02470 (WP_252700070.1, 472 aa)
  a tRNA precursor + 2 CTP + ATP = a tRNA with a 3' CCA end + 3 diphosphate
- Cgi121, tRNA threonylcarbamoyladenosine modification (KEOPS) complex,  Cgi121 subunit (COG1617): NGM68_RS10100 (WP_252698005.1, 165 aa)
- Gcd14, tRNA A58 N-methylase Trm61 (COG2519; EC 2.1.1.220): NGM68_RS12010 (WP_252698402.1, 270 aa)
  adenosine(58) in tRNA + S-adenosyl-L-methionine = N(1)-methyladenosine(58) in tRNA + S-adenosyl-L-homocysteine + H(+)
- Pus10, tRNA U54 and U55 pseudouridine synthase Pus10 (COG1258; EC 5.4.99.25): NGM68_RS08860 (WP_252701276.1, 459 aa)
  uridine(55) in tRNA = pseudouridine(55) in tRNA
- SEN2, tRNA splicing endonuclease subunit SEN34 (COG1676; EC 4.6.1.16): NGM68_RS10155 (WP_252698015.1, 345 aa)
  pretRNA = a 3'-half-tRNA molecule with a 5'-OH end + a 5'-half-tRNA molecule with a 2',3'-cyclic phosphate end + an intron with a 2',3'-cyclic phosphate and a 5'-hydroxyl terminus
- Tgt, Queuine/archaeosine tRNA-ribosyltransferase (COG0343; EC 2.4.2.29): NGM68_RS04235 (WP_252700403.1, 496 aa)
  7-aminomethyl-7-carbaguanine + guanosine(34) in tRNA = 7-aminomethyl-7-carbaguanosine(34) in tRNA + guanine
- TiaS, tRNA(Ile2) C34 agmatinyltransferase TiaS (COG1571; EC 6.3.4.22): NGM68_RS04005 (WP_252700361.1, 449 aa)
  cytidine(34) in tRNA(Ile2) + agmatine + ATP + H2O = 2-agmatinylcytidine(34) in tRNA(Ile2) + AMP + 2 phosphate + 2 H(+)
- TilS, tRNA(Ile)-lysidine synthase TilS/MesJ or tRNA-C32 2-thiocytidine synthase TtcA (COG0037; EC 6.3.4.19;EC 2.8.1.-): NGM68_RS11695 (WP_252698304.1, 322 aa)
  cytidine(34) in tRNA(Ile2) + L-lysine + ATP = lysidine(34) in tRNA(Ile2) + AMP + diphosphate + H(+)
- TmcA, tRNA(Met) C34 N-acetyltransferase TmcA (COG1444; EC 2.3.1.193): NGM68_RS15055 (WP_252699053.1, 775 aa)
  cytidine(34) in elongator tRNA(Met) + acetyl-CoA + ATP + H2O = N(4)-acetylcytidine(34) in elongator tRNA(Met) + ADP + phosphate + CoA + H(+)
- Trm4, tRNA-C34 or C48 C5-methylase Trm4/Trm9 (COG0144; EC:2.1.1.229;EC 2.1.1.-): NGM68_RS17405 (WP_252699482.1, 302 aa)
  5-(carboxymethyl)uridine(34) in tRNA + S-adenosyl-L-methionine = 5-(2-methoxy-2-oxoethyl)uridine(34) in tRNA + S-adenosyl-L-homocysteine
- Trm5, tRNA-G37 N-methylase Trm5 (COG2520; EC 2.1.1.228): NGM68_RS09235 (WP_252701343.1, 438 aa), NGM68_RS16265 (WP_252699275.1, 340 aa)
  guanosine(37) in tRNA + S-adenosyl-L-methionine = N(1)-methylguanosine(37) in tRNA + S-adenosyl-L-homocysteine + H(+)
- Trm7, tRNA-C32/G34 (ribose-2'-O)-methylase Trm7 (COG0293; EC 2.1.1.205): NGM68_RS08740 (WP_252701253.1, 259 aa)
  cytidine(32)/guanosine(34) in tRNA + 2 S-adenosyl-L-methionine = 2'-O-methylcytidine(32)/2'-O-methylguanosine(34) in tRNA + 2 S-adenosyl-L-homocysteine + 2 H(+)
- TrmJ, tRNA-C32,U32 (ribose-2'-O)-methylase TrmJ or a related methyltransferase (COG0565; EC 2.1.1.200): NGM68_RS07465 (WP_252701020.1, 272 aa)
  (1) cytidine(32) in tRNA + S-adenosyl-L-methionine = 2'-O-methylcytidine(32) in tRNA + S-adenosyl-L-homocysteine + H(+). (2) uridine(32) in tRNA + S-adenosyl-L-methionine = 2'-O-methyluridine(32) in tRNA + S-adenosyl-L-homocysteine + H(+)
- Dcm, tRNA-C38 C5-methylase DNMT2/TRDMT1 (COG0270; EC 2.1.1.204): NGM68_RS13140 (WP_252698694.1, 454 aa)
  cytidine(38) in tRNA + S-adenosyl-L-methionine = 5-methylcytidine(38) in tRNA + S-adenosyl-L-homocysteine + H(+)
- CmoM, tRNA-U34 5-carboxymethoxyuridine methylase CmoM (COG2227; EC:2.1.1.-): NGM68_RS15340 (WP_252699105.1, 227 aa)
- TrmR, tRNA 5-hydroxyU34 O-methylase TrmR/YrrM (COG4122; EC 2.1.1.-): NGM68_RS13655 (WP_252698789.1, 325 aa), NGM68_RS17795 (WP_252699559.1, 222 aa)
- TrmY, tRNA pseudouridine-54 N-methylase (COG1901; EC 2.1.1.257): NGM68_RS02195 (WP_252700022.1, 200 aa)
  pseudouridine(54) in tRNA + S-adenosyl-L-methionine = N(1)-methylpseudouridine(54) in tRNA + S-adenosyl-L-homocysteine + H(+)
- Trm1, tRNA-G26 N,N-dimethylase Trm1 (COG1867; EC 2.1.1.216): NGM68_RS10305 (WP_252698043.1, 378 aa)
  guanosine(26) in tRNA + 2 S-adenosyl-L-methionine = N(2)-dimethylguanosine(26) in tRNA + 2 S-adenosyl-L-homocysteine + 2 H(+)
- TruA, tRNA-U38,U39,U40 pseudouridine synthase TruA (COG0101; EC 5.4.99.12): NGM68_RS03400 (WP_252700244.1, 281 aa)
  uridine(38/39/40) in tRNA = pseudouridine(38/39/40) in tRNA
- TruB, tRNA-U55 pseudouridine synthase TruB (COG0130; EC 5.4.99.25): NGM68_RS12665 (WP_252698602.1, 301 aa)
  uridine(55) in tRNA = pseudouridine(55) in tRNA
- TruD, tRNA(Glu) U13 pseudouridine synthase TruD (COG0585; EC 5.4.99.27): NGM68_RS05935 (WP_252700724.1, 453 aa)
  uridine(13) in tRNA = pseudouridine(13) in tRNA
- Tyw1, Wyosine [tRNA(Phe)-imidazoG37] synthetase (COG0731; EC 4.1.3.44): NGM68_RS12900 (WP_252698647.1, 348 aa)
  N(1)-methylguanosine(37) in tRNA(Phe) + pyruvate + S-adenosyl-L-methionine = 4-demethylwyosine(37) in tRNA(Phe) + 5'-deoxyadenosine + L-methionine + CO2 + H2O
- , Predicted subunit of tRNA(5-methylaminomethyl-2-thiouridylate) methyltransferase (COG2117): NGM68_RS03110 (WP_252701369.1, 198 aa)
Not found in this genome: MiaA (COG0324), MiaE (COG4445), TsaB (COG1214), TsaE (COG0802), TcdA (COG1179), Pcc1 (COG2892), TrmB (COG0220), TrmD (COG0336), MnmA (COG0482), MnmC (COG4121), MnmG (COG0445), PcnB (COG0617), QueA (COG0809), QueC (COG0603), QueD (COG0720), QueE (COG0602), QueFC (COG0780), QueG (COG1600), SelU (COG2603), SpoU (COG0566), TadA (COG0590), Tan1 (COG1818), RluF (COG1187), Thg1 (COG4021), TmcAL (COG1323), Trl1 (COG5324), TrmA (COG2265), TrmFO (COG1206), CmoB (COG0500), TapT (COG1187), TrmK (COG2384), TrmL (COG0219), TrmN6 (COG4123), TrmO (COG1720), Trm10 (COG2419), Trm14 (COG0116), Tyw3 (COG1590)
